# Fructose and mannose metabolism - Ewingella americana
KEGG pathway eame00051
Organism: Ewingella americana (Prokaryotes > Bacteria > Enterobacteria > Ewingella)
The steps and any description are KEGG's general ones. This genome's genes are matched to them by orthology.
Class: Metabolism > Carbohydrate metabolism

## Reactions
* D-Fructose 6-phosphate <=> D-Mannose 6-phosphate. D-Mannose 6-phosphate <=> D-Fructose 6-phosphate (R00772, EC 5.3.1.8). Catalysed by mannose-6-phosphate isomerase: manA (GXP68_10785).
* D-Fructose => D-Fructose 6-phosphate. ATP + D-Fructose <=> ADP + D-Fructose 6-phosphate (R00760, EC 2.7.1.4). Catalysed by fructokinase: mak (GXP68_04330).
* D-Fructose 6-phosphate => D-Fructose 1,6-bisphosphate. ATP + D-Fructose 6-phosphate <=> ADP + D-Fructose 1,6-bisphosphate (R00756, EC 2.7.1.11). Catalysed by 6-phosphofructokinase 1: pfkA (GXP68_20705).
* D-Fructose 1,6-bisphosphate => D-Fructose 6-phosphate. D-Fructose 1,6-bisphosphate + H2O <=> D-Fructose 6-phosphate + Orthophosphate (R00762, EC 3.1.3.11). Catalysed by fructose-1,6-bisphosphatase II: glpX (GXP68_20670); fructose-1,6-bisphosphatase I: fbp (GXP68_19310).
* D-Fructose 1,6-bisphosphate <=> D-Glyceraldehyde 3-phosphate. D-Fructose 1,6-bisphosphate <=> Glycerone phosphate + D-Glyceraldehyde 3-phosphate (R01068, EC 4.1.2.13). Catalysed by fructose-bisphosphate aldolase, class II: fbaA (GXP68_02880).
* D-Glyceraldehyde 3-phosphate <=> Glycerone phosphate (R01015, EC 5.3.1.1). Catalysed by triosephosphate isomerase (TIM): tpiA (GXP68_20695).
* D-Fructose 1-phosphate <=> Glycerone phosphate + D-Glyceraldehyde (R02568, EC 4.1.2.13). Catalysed by fructose-bisphosphate aldolase, class II: fbaA.
* D-Fructose 1-phosphate => D-Fructose 1,6-bisphosphate. ATP + D-Fructose 1-phosphate <=> ADP + D-Fructose 1,6-bisphosphate (R13203, EC 2.7.1.56). Catalysed by 1-phosphofructokinase: fruK (GXP68_07095).
* D-Fructose => D-Fructose 1-phosphate. Protein N(pi)-phospho-L-histidine + D-Fructose <=> Protein histidine + D-Fructose 1-phosphate (R03232, EC 2.7.1.202). Catalysed by fructose PTS system EIIBC or EIIC component: fruA (GXP68_07100).
* D-Mannose => D-Mannose 6-phosphate. Protein N(pi)-phospho-L-histidine + D-Mannose <=> Protein histidine + D-Mannose 6-phosphate (R02630, EC 2.7.1.191). Catalysed by mannose PTS system EIIAB component: manX (GXP68_07970); mannose PTS system EIIC component: GXP68_07965; mannose PTS system EIID component: GXP68_07960.
* 2-(alpha-D-Mannosyl)-3-phosphoglycerate => 2-O-(alpha-D-Mannosyl)-D-glycerate. 2-(alpha-D-Mannosyl)-3-phosphoglycerate + H2O <=> 2-O-(alpha-D-Mannosyl)-D-glycerate + Orthophosphate (R05790, EC 3.1.3.70). Catalysed by mannosyl-3-phosphoglycerate phosphatase: GXP68_10335.
* L-Rhamnose <=> L-Rhamnulose (R02437, EC 5.3.1.14). Catalysed by L-rhamnose isomerase: GXP68_17965.
* L-Rhamnulose => L-Rhamnulose 1-phosphate. ATP + L-Rhamnulose <=> ADP + L-Rhamnulose 1-phosphate (R03014, EC 2.7.1.5). Catalysed by rhamnulokinase: rhaB (GXP68_17960).
* L-Rhamnonate => 2-Dehydro-3-deoxy-L-rhamnonate. L-Rhamnonate <=> 2-Dehydro-3-deoxy-L-rhamnonate + H2O (R03774, EC 4.2.1.90). Catalysed by L-rhamnonate dehydratase: GXP68_02590.
* 2,4-Diketo-3-deoxy-L-fuconate => (S)-Lactate. 2,4-Diketo-3-deoxy-L-fuconate + H2O <=> (S)-Lactate + Pyruvate (R10691, EC 3.7.1.26). Catalysed by 2,4-didehydro-3-deoxy-L-rhamnonate hydrolase: GXP68_21950.
* Sorbitol 6-phosphate <=> D-Fructose 6-phosphate. Sorbitol 6-phosphate + NAD+ <=> D-Fructose 6-phosphate + NADH + H+ (R07133, EC 1.1.1.140). Catalysed by sorbitol-6-phosphate 2-dehydrogenase: GXP68_02490.
* L-Fuculose => L-Fuculose 1-phosphate. ATP + L-Fuculose <=> ADP + L-Fuculose 1-phosphate (R03241, EC 2.7.1.51). Catalysed by L-fuculokinase: fucK (GXP68_03215).
* L-Fuculose 1-phosphate => (S)-Lactaldehyde + Glycerone phosphate. L-Fuculose 1-phosphate <=> Glycerone phosphate + (S)-Lactaldehyde (R02262, EC 4.1.2.17). Catalysed by L-fuculose-phosphate aldolase: GXP68_03225.
* D-Allose => D-Allose 6-phosphate. ATP + D-Allose <=> ADP + D-Allose 6-phosphate (R03576, EC 2.7.1.55). Catalysed by allose kinase: alsK (GXP68_03035).
* D-Allulose 6-phosphate <=> D-Fructose 6-phosphate (R09031, EC 5.1.3.-). Catalysed by D-allulose-6-phosphate 3-epimerase: GXP68_03030.
* L-Fucose => L-Fucono-1,5-lactone. L-Fucose + NAD+ <=> L-Fucono-1,5-lactone + NADH + H+ (R08926, EC 1.1.1.122). Catalysed by D-threo-aldose 1-dehydrogenase: GXP68_22405.
* L-Fucono-1,5-lactone => L-Fuconate. L-Fucono-1,5-lactone + H2O <=> L-Fuconate (R10689, EC 3.1.1.120). Catalysed by L-fucono-1,5-lactonase: GXP68_21940.
* L-Fuconate => 2-Dehydro-3-deoxy-L-fuconate. L-Fuconate <=> 2-Dehydro-3-deoxy-L-fuconate + H2O (R03688, EC 4.2.1.68). Catalysed by L-fuconate dehydratase: GXP68_21945.
* 2-Dehydro-3-deoxy-L-fuconate => 2,4-Diketo-3-deoxy-L-fuconate. 2-Dehydro-3-deoxy-L-fuconate + NAD+ <=> 2,4-Diketo-3-deoxy-L-fuconate + NADH + H+ (R10690, EC 1.1.1.434). Catalysed by 2-dehydro-3-deoxy-L-fuconate 4-dehydrogenase: GXP68_21955.
* beta-L-Fucopyranose => L-Fucono-1,5-lactone. beta-L-Fucopyranose + NADP+ <=> L-Fucono-1,5-lactone + NADPH + H+ (R13105, EC 1.1.1.435). Catalysed by L-fucose dehydrogenase: GXP68_21935.
* D-Mannitol 1-phosphate <=> D-Fructose 6-phosphate. D-Mannitol 1-phosphate + NAD+ <=> D-Fructose 6-phosphate + NADH + H+ (R00758, EC 1.1.1.17). Catalysed by mannitol-1-phosphate 5-dehydrogenase: GXP68_00170.
* Mannitol <=> D-Fructose. Mannitol + NAD+ <=> D-Fructose + NADH + H+ (R00868, EC 1.1.1.11). Catalysed by D-arabinitol 4-dehydrogenase: GXP68_13275.
* D-Mannitol 1-phosphate <=> Mannitol. D-Mannitol 1-phosphate + H2O <=> Mannitol + Orthophosphate (R02167, EC 3.1.3.22). Catalysed by mannitol-1-/sugar-/sorbitol-6-phosphatase: GXP68_06665; mannitol-1-/sugar-/sorbitol-6-/2-deoxyglucose-6-phosphatase: hxpB (GXP68_08215).
* Mannitol => D-Mannitol 1-phosphate. Protein N(pi)-phospho-L-histidine + Mannitol <=> Protein histidine + D-Mannitol 1-phosphate (R02704, EC 2.7.1.197). Catalysed by mannitol PTS system EIIA component: GXP68_02470; mannitol PTS system EIICBA or EIICB component: GXP68_00165.

## Compounds on the reference map, across all species
D-Fructose 6-phosphate; D-Fructose; GDP-mannose; Glycerone phosphate; D-Glyceraldehyde 3-phosphate; D-Mannose; (S)-Lactate; L-Sorbose; alpha-D-Glucose; D-Mannose 6-phosphate; GDP-L-fucose; D-Fructose 1,6-bisphosphate; Mannitol; (S)-Lactaldehyde; Mannan; L-Rhamnose; D-Glyceraldehyde; D-Mannose 1-phosphate; D-Mannitol 1-phosphate; beta-D-Fructose 2,6-bisphosphate; D-Sorbitol; L-Rhamnulose; GDP-D-mannuronate; L-Fucose; D-Fructose 1-phosphate; Sorbitol 6-phosphate; L-Fuculose 1-phosphate; L-Rhamnulose 1-phosphate; GDP-4-dehydro-6-deoxy-D-mannose; Fructan; D-Allose; L-Fuconate; L-Fuculose; (Alginate)n; L-Rhamnonate; L-Rhamnofuranose; 1,4-beta-D-Mannan; Sorbose 1-phosphate; D-Allose 6-phosphate; GDP-6-deoxy-D-talose; L-Fucose 1-phosphate; L-Rhamnono-1,4-lactone; GDP-6-deoxy-D-mannose; beta-D-Fructose 2-phosphate; 2-Dehydro-3-deoxy-L-fuconate; 2-Dehydro-3-deoxy-L-rhamnonate; (beta-D-Mannuronate)n; Oligouronide with 4-deoxy-alpha-L-erythro-hex-4-enopyranuronosyl group; ADP-mannose; 2-(alpha-D-Mannosyl)-3-phosphoglycerate; 2-O-(alpha-D-Mannosyl)-D-glycerate; L-Fucono-1,5-lactone; D-Allulose 6-phosphate; 2,4-Diketo-3-deoxy-L-fuconate; beta-L-Fucopyranose

## Related pathways
* Glycolysis / Gluconeogenesis; Galactose metabolism; Ascorbate and aldarate metabolism; Amino sugar and nucleotide sugar metabolism; Pyruvate metabolism
